Gluconeogenesis in Pipistrellus kuhlii

Class: Carbohydrate biosynthesis. Proteins placed by automatic annotation (unreviewed entries).

Member: phosphoenolpyruvate carboxykinase (GTP) (EC 4.1.1.32). Genes: mPipKuh1_013209 (A0A7J7YA55), mPipKuh1_013210 (A0A7J8B315)
  oxaloacetate + GTP = phosphoenolpyruvate + GDP + CO2 [RHEA:10388]
  L-seryl-[protein] + GTP = O-phospho-L-seryl-[protein] + GDP + H(+) [RHEA:64020]
Member: fructose-bisphosphatase (EC 3.1.3.11). Genes: mPipKuh1_004921 (A0A7J7SVC5), mPipKuh1_004920 (A0A7J7SVP8)
  beta-D-fructose 1,6-bisphosphate + H2O = beta-D-fructose 6-phosphate + phosphate [RHEA:11064]
Member: glucose-6-phosphatase (EC 3.1.3.9). Genes: mPipKuh1_005322 (A0A7J7U7N2), mPipKuh1_005320 (A0A7J7XUK0)
  D-glucose 6-phosphate + H2O = D-glucose + phosphate [RHEA:16689]
Member: triose-phosphate isomerase (EC 5.3.1.1); methylglyoxal synthase (EC 4.2.3.3). Genes: mPipKuh1_017915 (A0A7J7ZMX1)
  D-glyceraldehyde 3-phosphate = dihydroxyacetone phosphate [RHEA:18585]
  dihydroxyacetone phosphate = methylglyoxal + phosphate [RHEA:17937]
Member: pyruvate carboxylase (EC 6.4.1.1). Genes: mPipKuh1_013206 (A0A7J7RZT3)
  hydrogencarbonate + pyruvate + ATP = oxaloacetate + ADP + phosphate + H(+) [RHEA:20844]
Other members. Genes: mPipKuh1_005321 (A0A7J7U849), mPipKuh1_013210 (A0A7J8B3X8)
